Fatty Acid Degradation in Parageobacillus caldoxylosilyticus NBRC 107762
Subsystem of EMBL GEMs Parageobacillus caldoxylosilyticus NBRC 107762, a genome-scale metabolic model of Parageobacillus caldoxylosilyticus NBRC 107762. It holds 3 reactions and 8 genes.
The model file names no subsystems; reactions are grouped by the subsystem or pathway that their identifiers have in BiGG, VMH, KEGG or MetaCyc, so a group may be only a fragment of its pathway.

reaction | equation | compartment | EC | gene rule | PMID
ACOAD1: Acyl-CoA dehydrogenase (butanoyl-CoA) | Crotonoyl-CoA + H+ + NADH => Butanoyl-CoA + NAD+ | cytosol | 1.3.99.2 | BV455_RS18750 [WP_017434068_1] or BV455_RS09390 [WP_017436907_1] or WP_017436908.1 or BV455_RS00535 [WP_017437438_1] or WP_042409063.1 | -
ACOAD2: Acyl-CoA dehydrogenase (hexanoyl-CoA) | H+ + Trans-Hex-2-enoyl-CoA + NADH => Hexanoyl-CoA (n-C6:0CoA) + NAD+ | cytosol | 1.3.1.44 | BV455_RS09390 [WP_017436907_1] or WP_017436908.1 | -
FACOAL140: Fatty acid  CoA ligase  tetradecanoate | ATP + CoA + Tetradecanoate (n-C14:0) => AMP + Diphosphate + Tetradecanoyl-CoA (n-C14:0CoA) | cytosol | - | BV455_RS00530 [WP_017437439_1] or WP_042406565.1 or WP_042408627.1 | -